CD47
Organism: Bos taurus
Protein name: Leukocyte surface antigen CD47

Ligands in cell-cell communication lists:
1. COL4A3 (Collagen alpha-3(IV) chain (Fragment)): listed by ConnectomeDB2025; inferred from the human pair; PMID 10493512
2. COMP (Cartilage oligomeric matrix protein): listed by ConnectomeDB2025; inferred from the human pair; PMID 20033473
3. SIRPA (Tyrosine-protein phosphatase non-receptor type substrate 1): listed by ConnectomeDB2025; inferred from the human pair; PMID 10572074, 15294972
4. SIRPB2: listed by ConnectomeDB2025; inferred from the human pair; PMID 15383453
5. THBS1 (Thrombospondin-1): listed by ConnectomeDB2025; inferred from the human pair; PMID 10397731, 11980922, 19004835, 8550562, 9169439